Organism: Pseudopedobacter saltans DSM 12145, genome GCF_000190735.1 (Bacteroidota); 10 of 16 orthologous groups of one pathway present.

- RsmA, 16S rRNA A1518 and A1519 N6-dimethyltransferase RsmA/KsgA/DIM1 (COG0030; EC 2.1.1.182): PEDSA_RS08230 (WP_013632694.1, 270 aa), PEDSA_RS16585 (WP_041537523.1, 264 aa)
- RsmB, 16S rRNA C967 or C1407 C5-methylase, RsmB/RsmF family (COG0144; EC 2.1.1.176): PEDSA_RS09675 (WP_013632976.1, 387 aa)
- RsmD, 16S rRNA G966 N2-methylase RsmD (COG0742; EC 2.1.1.171): PEDSA_RS01095 (WP_013631306.1, 184 aa)
- RsmE, 16S rRNA U1498 N3-methylase RsmE (COG1385; EC 2.1.1.193): PEDSA_RS14805 (WP_013633967.1, 236 aa)
- RsmG, 16S rRNA G527 N7-methylase RsmG (COG0357; EC 2.1.1.170): PEDSA_RS09185 (WP_013632881.1, 210 aa)
- RmsH, 16S rRNA C1402 N4-methylase RsmH (COG0275; EC 2.1.1.199): PEDSA_RS00640 (WP_013631216.1, 302 aa)
- RsmI, 16S rRNA C1402 (ribose-2'-O) methylase RsmI (COG0313; EC 2.1.1.198): PEDSA_RS12205 (WP_013633460.1, 223 aa), PEDSA_RS13795 (WP_041537085.1, 237 aa)
- RimM, 16S rRNA maturation factor RimM (COG0806): PEDSA_RS14330 (WP_013633871.1, 174 aa)
- RsuA, 16S rRNA U516 or 23S rRNA U2605 pseudouridylate synthase RsuA (COG1187; EC 5.4.99.19): PEDSA_RS03295 (WP_148233488.1, 296 aa), PEDSA_RS17375 (WP_013634473.1, 396 aa)
- YbeY, 16S rRNA maturation RNase YbeY (COG0319): PEDSA_RS15220 (WP_013634051.1, 145 aa)
Not found in this genome: RsmC (COG2813), IMP4 (COG2136), Nop10 (COG2260), Tsr3 (COG2042), GAR1 (COG3277), RlmE (COG0293)

Pathway or system: 16S rRNA modification.
